One subsystem of AGORA2 Bacillus thermoamylovorans 1A1, a genome-scale metabolic model of Bacillus thermoamylovorans 1A1, version 2.01: 7 reactions and 20 genes.

1. R R butanediol dehydrogenase, EC 1.1.1.4
   R R 2 3 Butanediol + NAD+ ⇌ (R)-Acetoin + H+ + NADH  (cytosol)
   Genes: g.239847.CDS.3445

2. acetoin dehydrogenase complex, EC 2.3.1.190
   (R)-Acetoin + CoA + NAD+ ⇌ Acetaldehyde + Acetyl-CoA + H+ + NADH  (cytosol)
   Genes: g.239847.CDS.3129 and g.239847.CDS.3252 and g.239847.CDS.3158 and g.239847.CDS.3675

3. Hydroxymethylglutaryl-CoA lyase, EC 4.1.3.4
   Hydroxymethylglutaryl-CoA → Acetoacetate + Acetyl-CoA  (cytosol)
   Genes: g.239847.CDS.3035

4. malate decarboxylating oxidoreductase (decarboxylating), EC 1.1.1.83
   D-Malate + NAD+ → CO2 + NADH + Pyruvate  (cytosol)
   Genes: g.239847.CDS.2007 and g.239847.CDS.2007

5. acetoacetyl-CoA reductase reversible
   Acetoacetyl-CoA + H+ + NADPH → (S)-3-hydroxybutanoyl-CoA(4-) + NADP+  (cytosol)
   Genes: (g.239847.CDS.3360 or g.239847.CDS.2040 or g.239847.CDS.242) or (g.239847.CDS.3360 or g.239847.CDS.2040 or g.239847.CDS.242)

6. acyl-CoA dehydrogenase (butanoyl-CoA), EC 1.3.8.1
   crotonoyl-CoA(4-) + H+ + NADH ⇌ Butanoyl-CoA + NAD+  (cytosol)
   Genes: g.239847.CDS.2009 or g.239847.CDS.2565 or g.239847.CDS.2369 or g.239847.CDS.2452 or g.239847.CDS.3437 or g.239847.CDS.914 or g.239847.CDS.3426 or g.239847.CDS.1405 or g.239847.CDS.3558

7. acyl-CoA dehydrogenase (butanoyl-CoA)
   Butanoyl-CoA + FAD → crotonoyl-CoA(4-) + FADH2  (cytosol)
   Genes: g.239847.CDS.3014

Genes: g.239847.CDS.2009, g.239847.CDS.2565, g.239847.CDS.2369, g.239847.CDS.2452, g.239847.CDS.3437, g.239847.CDS.914, g.239847.CDS.3426, g.239847.CDS.1405, g.239847.CDS.3558, g.239847.CDS.3014, g.239847.CDS.3129, g.239847.CDS.3252, g.239847.CDS.3158, g.239847.CDS.3675, g.239847.CDS.3445, g.239847.CDS.3035, g.239847.CDS.2007, g.239847.CDS.3360, g.239847.CDS.2040, g.239847.CDS.242

Subsystem: Butanoate metabolism